Pectin degradation in Butyrivibrio hungatei

Class: Glycan metabolism. Proteins placed by automatic annotation (unreviewed entries).

Sub-pathway: 2-dehydro-3-deoxy-D-gluconate from pectin
Step 4 of 5: 5-dehydro-4-deoxy-D-glucuronate isomerase (EC 5.3.1.17). Genes: kduI (bhn_I0816, A0A1D9NZW9), kduI (SAMN02910451_00243, A0A1G5AH83)
  5-dehydro-4-deoxy-D-glucuronate = 3-deoxy-D-glycero-2,5-hexodiulosonate [RHEA:23896]
